Ubiquinone biosynthesis in Myotis lucifugus

Class: Cofactor biosynthesis. Proteins placed by automatic annotation (unreviewed entries).

Member: 4-hydroxybenzoate polyprenyltransferase (EC 2.5.1.39). Genes: COQ2 (G1PRX3)
  an all-trans-polyprenyl diphosphate + 4-hydroxybenzoate = a 4-hydroxy-3-(all-trans-polyprenyl)benzoate + diphosphate [RHEA:44504]
  all-trans-decaprenyl diphosphate + 4-hydroxybenzoate = 4-hydroxy-3-(all-trans-decaprenyl)benzoate + diphosphate [RHEA:44564]
  all-trans-nonaprenyl diphosphate + 4-hydroxybenzoate = 4-hydroxy-3-(all-trans-nonaprenyl)benzoate + diphosphate [RHEA:17709]
Member: 4-hydroxybenzoate polyprenyltransferase (EC 2.5.1.39). Genes: UBIAD1 (G1Q1J8)
  all-trans-decaprenyl diphosphate + 4-hydroxybenzoate = 4-hydroxy-3-(all-trans-decaprenyl)benzoate + diphosphate [RHEA:44564]
  menadiol + (2E,6E,10E)-geranylgeranyl diphosphate = menaquinol-4 + diphosphate [RHEA:74083]
Member: 2-methoxy-6-polyprenyl-1,4-benzoquinol methylase (EC 2.1.1.201). Genes: COQ5 (G1PQH0)
  2-methoxy-6-(all-trans-decaprenyl)benzene-1,4-diol + S-adenosyl-L-methionine = 5-methoxy-2-methyl-3-(all-trans-decaprenyl)benzene-1,4-diol + S-adenosyl-L-homocysteine + H(+) [RHEA:44764]
Member: 3-demethoxyubiquinol 3-hydroxylase (EC 1.14.99.60). Genes: COQ7 (G1PS42)
  a 5-methoxy-2-methyl-3-(all-trans-polyprenyl)benzene-1,4-diol + AH2 + O2 = a 3-demethylubiquinol + A + H2O [RHEA:50908]
Member: polyprenyldihydroxybenzoate methyltransferase (EC 2.1.1.114); 3-demethylubiquinol 3-O-methyltransferase (EC 2.1.1.64). Genes: COQ3 (G1P475)
  a 3-demethylubiquinone + S-adenosyl-L-methionine = a ubiquinone + S-adenosyl-L-homocysteine [RHEA:81215]
  3,4-dihydroxy-5-(all-trans-decaprenyl)benzoate + S-adenosyl-L-methionine = 4-hydroxy-3-methoxy-5-(all-trans-decaprenyl)benzoate + S-adenosyl-L-homocysteine + H(+) [RHEA:44492]
  3-demethylubiquinol-10 + S-adenosyl-L-methionine = ubiquinol-10 + S-adenosyl-L-homocysteine + H(+) [RHEA:44412]
Member: 4-hydroxy-3-polyprenylbenzoate 5-hydroxylase (EC 1.14.15.45); 2-methoxy-6-polyprenylphenol 4-hydroxylase (EC 1.14.15.46). Genes: COQ6 (G1PC17)
  4-hydroxy-3-(all-trans-decaprenyl)benzoate + 2 reduced [2Fe-2S]-[ferredoxin] + O2 + 2 H(+) = 3,4-dihydroxy-5-(all-trans-decaprenyl)benzoate + 2 oxidized [2Fe-2S]-[ferredoxin] + H2O [RHEA:81259]
  2-methoxy-6-(all-trans-decaprenyl)phenol + 2 reduced [2Fe-2S]-[ferredoxin] + O2 + 2 H(+) = 2-methoxy-6-(all-trans-decaprenyl)benzene-1,4-diol + 2 oxidized [2Fe-2S]-[ferredoxin] + H2O [RHEA:81295]
Member: 4-hydroxy-3-methoxy-5-polyprenylbenzoate decarboxylase (EC 4.1.1.130). Genes: COQ4 (G1Q6H2)
  4-hydroxy-3-methoxy-5-(all-trans-decaprenyl)benzoate + H(+) = 2-methoxy-6-(all-trans-decaprenyl)phenol + CO2 [RHEA:81275]
Other members. Genes: ENSMLUG00000006275.2 (G1P6N4), COQ9 (G1PT70)
